Polypeptide chain elongation in Candidatus Kinetoplastidibacterium blastocrithidiae TCC012E

Class: Protein biosynthesis. Proteins placed by automatic annotation (unreviewed entries).

Other members. Genes: efp (BCUE_0400, M1LVN3)
